# NR1D2
Organism: Homo sapiens
Evidence: text mining, prediction, high-throughput screens or automatic expansion of pathway diagrams; not curated as such by hand
Identifier: Q14995
Protein name: Nuclear receptor subfamily 1 group D member 2

Text-mined or predicted regulation:
1. Transcription factors without a cited paper, each regulates transcription of NR1D2: CCNT2, MAX, USF1 [ENCODE-proximal]; CTCF, E2F4, ETS1, FOS, FOXA1, FOXP1, GATA2, GATA3, MITF, STAT1, TFAP2C [PAZAR, DoRothEA confidence D]; E2F1 [ENCODE-proximal, ReMap, DoRothEA confidence D]; EGR1 [ENCODE-proximal, PAZAR, DoRothEA confidence D]; TFDP1, TGIF2, USF2 [ReMap, DoRothEA confidence D]